Gut microbiome atlas model msp_1123: Pyrimidine metabolism
Organism: unclassified Lachnospiraceae (metagenomic species pangenome msp_1123)
46 reactions.
The model file names no subsystems; reactions are grouped by the subsystem or pathway that their identifiers have in BiGG, VMH, KEGG or MetaCyc, so a group may be only a fragment of its pathway.

reaction | equation | compartment | EC | gene rule | PMID
rxn00107 | ATP + 2'-Deoxy-5-hydroxymethylcytidine-5'-diphosphate <=> ADP + 2'-Deoxy-5-hydroxymethylcytidine-5'-triphosphate | cytosol | 2.7.4.6 | - | -
rxn00117: ATP:nucleoside-diphosphate phosphatransferase | ATP + UDP <=> ADP + UTP | cytosol | 2.7.4.6 | - | -
rxn00368: UTP:cytidine 5'-phosphotransferase | UTP + Cytidine => UDP + CMP | cytosol | 2.7.1.48 | - | -
rxn00410: UTP:ammonia ligase(ADP-forming) | ATP + NH3 + UTP <=> ADP + Phosphate + CTP + 2 H+ | cytosol | 6.3.4.2 | - | -
rxn00409: ATP:nucleoside-diphosphate phosphatransferase | ATP + CDP <=> ADP + CTP | cytosol | 2.7.4.6 | - | -
rxn00412: UTP:ammonia ligase(ADP-forming) | H2O + ATP + L-Glutamine + UTP => ADP + Phosphate + L-Glutamate + CTP + 2 H+ | cytosol | 6.3.4.2 | - | -
rxn00712: UTP:uridine 5'-phosphotransferase | UTP + Uridine => UDP + UMP | cytosol | 2.7.1.48 | - | -
rxn00119: ATP:nucleoside-phosphate phosphotransferase | ATP + UMP <=> ADP + UDP | cytosol | 2.7.4.4, 2.7.4.14, 2.7.4.22, 2.7.4.- | - | -
rxn00708: Uridine 5'-monophosphate phosphohydrolase | H2O + UMP => Phosphate + H+ + Uridine | cytosol | 3.1.3.5, 3.1.3.5 | - | -
rxn00709: ATP:uridine 5'-phosphotransferase | ATP + Uridine => ADP + UMP | cytosol | 2.7.1.48 | - | -
rxn00710: Orotidine-5'-phosphate carboxy-lyase | H+ + Orotidylic acid <=> CO2 + UMP | cytosol | 4.1.1.23 | - | -
rxn00713: GTP:uridine 5'-phosphotransferase | GTP + Uridine => GDP + UMP | cytosol | 2.7.1.48 | - | -
rxn00715: ITP:uridine 5'-phosphotransferase | ITP + Uridine => IDP + UMP | cytosol | 2.7.1.48 | - | -
rxn01366: Uridine:orthophosphate ribosyltransferase | Phosphate + H+ + Uridine <=> Uracil + Ribose 1-phosphate | cytosol | 2.4.2.2, 2.4.2.3 | - | -
rxn00711: UMP:pyrophosphate phosphoribosyltransferase | Uracil + PRPP => PPi + UMP | cytosol | 2.4.2.9 | - | -
rxn01799: deoxyuridine:orthophosphate 2-deoxy-D-ribosyltransferase | Phosphate + H+ + Deoxyuridine <=> Uracil + deoxyribose-1-phosphate | cytosol | 2.4.2.1, 2.4.2.4, 2.4.2.23, 2.4.2.2 | - | -
rxn01370: dGTP:uridine 5'-phosphotransferase | dGTP + Uridine => UMP + dGDP | cytosol | 2.7.1.48 | - | -
rxn01679: dUTP:uridine 5'-phosphotransferase | Uridine + dUTP => UMP + dUDP | cytosol | 2.7.1.48 | - | -
rxn01678: ATP:nucleoside-diphosphate phosphatransferase | ATP + dUDP <=> ADP + dUTP | cytosol | 2.7.4.6 | - | -
rxn01519: dUTP nucleotidohydrolase | H2O + dUTP => PPi + dUMP | cytosol | 3.6.1.19, 3.6.1.23 | - | -
rxn01521: 5'-nucleotidase (dUMP) | H2O + dUMP => Phosphate + H+ + Deoxyuridine | cytosol | 3.1.3.5, 3.1.3.5 | - | -
rxn01518: ATP:deoxyuridine 5'-phosphotransferase | ATP + Deoxyuridine => ADP + dUMP | cytosol | 2.7.1.21 | - | -
rxn01706: dUTP:cytidine 5'-phosphotransferase | dUTP + Cytidine => CMP + dUDP | cytosol | 2.7.1.48 | - | -
rxn05236: Ribonucleotide reductase: UTP | UTP + trdrd => H2O + dUTP + trdox | cytosol | 1.17.4.2 | - | -
rxn00362: Cytidine-5'-monophosphate phosphoribo(deoxyribo)hydrolase | H2O + CMP <=> ribose-5-phosphate + Cytosine | cytosol | 3.2.2.10 | - | -
rxn00363: Cytidine-5'-monophosphate phosphohydrolase | H2O + CMP => Phosphate + H+ + Cytidine | cytosol | 3.1.3.5, 3.1.3.5 | - | -
rxn00365: ATP:cytidine 5'-phosphotransferase | ATP + Cytidine => ADP + CMP | cytosol | 2.7.1.48 | - | -
rxn00369: GTP:cytidine 5'-phosphotransferase | GTP + Cytidine => GDP + CMP | cytosol | 2.7.1.48 | - | -
rxn00707: ITP:cytidine 5'-phosphotransferase | ITP + Cytidine => CMP + IDP | cytosol | 2.7.1.48 | - | -
rxn01368: Cytidine aminohydrolase | H2O + H+ + Cytidine => NH3 + Uridine | cytosol | 3.5.4.5 | - | -
rxn01510: dGTP:cytidine 5'-phosphotransferase | dGTP + Cytidine => CMP + dGDP | cytosol | 2.7.1.48 | - | -
rxn00364: ATP:CMP phosphotransferase | ATP + CMP <=> ADP + CDP | cytosol | 2.7.4.14 | - | -
rxn00414: Carbon-dioxide:L-glutamine amido-ligase (ADP-forming, | H2O + 2 ATP + L-Glutamine + H2CO3 => 2 ADP + Phosphate + L-Glutamate + H+ + Carbamoylphosphate | cytosol | 6.3.5.5 | - | -
rxn01018: Carbamoyl-phosphate:L-aspartate carbamoyltransferase | L-Aspartate + Carbamoylphosphate => Phosphate + 2 H+ + N-Carbamoyl-L-aspartate | cytosol | 2.1.3.2 | - | -
rxn01465: (S)-Dihydroorotate amidohydrolase | H2O + S-Dihydroorotate <=> H+ + N-Carbamoyl-L-aspartate | cytosol | 3.5.2.3 | - | -
rxn00714: P1,P4-Bis(5'-nucleosyl)-tetraphosphate nucleotidohydrolase | H2O + UppppU => UTP + UMP | cytosol | 3.6.1.17 | - | -
rxn01361: (S)-Dihydroorotate:(acceptor) oxidoreductase | NADH + H+ + Orotate => NAD + S-Dihydroorotate | cytosol | 1.3.1.14, 1.3.99.11, 1.3.3.2 | - | -
rxn01362: Orotidine-5'-phosphate:pyrophosphate phosphoribosyltransferase | PRPP + Orotate => PPi + Orotidylic acid | cytosol | 2.4.2.10 | - | -
rxn01513: ATP:dTMP phosphotransferase | ATP + dTMP <=> ADP + dTDP | cytosol | 2.7.4.12, 2.7.4.9 | - | -
rxn01800: Deoxycytidine aminohydrolase | H2O + H+ + Deoxycytidine => NH3 + Deoxyuridine | cytosol | 3.5.4.14, 3.5.4.5 | - | -
rxn02522: 2',3'-Cyclic UMP 3'-nucleotidohydrolase | H2O + 2',3'-Cyclic UMP => 3'-UMP | cytosol | 3.1.4.16 | - | -
rxn01367: Uridine 3'-monophosphate phosphohydrolase | H2O + 3'-UMP => Phosphate + H+ + Uridine | cytosol | 3.1.3.6 | - | -
rxn02762: 2',3'-Cyclic CMP 3'-nucleotidohydrolase | H2O + 2',3'-Cyclic CMP => 3'-CMP | cytosol | 3.1.4.16 | - | -
rxn01704: Cytidine 3'-phosphate phosphohydrolase | H2O + 3'-CMP => Phosphate + H+ + Cytidine | cytosol | 3.1.3.6 | - | -
rxn05289: TRDR | NADP + trdrd => NADPH + H+ + trdox | cytosol | 1.6.4.5, 1.8.1.9 | - | -
rxn06075: 2'-Deoxyuridine 5'-diphosphate:oxidized-thioredoxin | UDP + trdrd => H2O + dUDP + trdox | cytosol | 1.17.4.1 | - | -